Coenzyme A biosynthesis in Halalkaliarchaeum desulfuricum

Class: Cofactor biosynthesis. Proteins placed by automatic annotation (unreviewed entries).

Sub-pathway: CoA from (R)-pantothenate
Step 3 of 5: phosphopantothenoylcysteine decarboxylase (EC 4.1.1.36); phosphopantothenate--cysteine ligase (CTP) (EC 6.3.2.5). Genes: dfp (AArcSl_2114, A0A343TKW7)
  N-[(R)-4-phosphopantothenoyl]-L-cysteine + H(+) = (R)-4'-phosphopantetheine + CO2 [RHEA:16793]
  (R)-4'-phosphopantothenate + L-cysteine + CTP = N-[(R)-4-phosphopantothenoyl]-L-cysteine + CMP + diphosphate + H(+) [RHEA:19397]
Step 4 of 5: pantetheine-phosphate adenylyltransferase (EC 2.7.7.3). Genes: coaD (AArcSl_2590, A0A343TM87)
  (R)-4'-phosphopantetheine + ATP + H(+) = 3'-dephospho-CoA + diphosphate [RHEA:19801]

Not placed at a step:
Member: 3-methyl-2-oxobutanoate hydroxymethyltransferase (EC 2.1.2.11). Genes: panB (AArcSl_0510, A0A343TGD9)
  (6R)-5,10-methylene-5,6,7,8-tetrahydrofolate + 3-methyl-2-oxobutanoate + H2O = 2-dehydropantoate + (6S)-5,6,7,8-tetrahydrofolate [RHEA:11824]
Member: 2-dehydropantoate 2-reductase (EC 1.1.1.169). Genes: apbA (AArcSl_2423, A0A343TLS3), apbA2 (AArcSl_3266, A0A343TP49)
  (R)-pantoate + NADP(+) = 2-dehydropantoate + NADPH + H(+) [RHEA:16233]
  (R)-pantoate + NAD(+) = 2-dehydropantoate + NADH + H(+) [RHEA:61292]
Member: 4-phosphopantoate--beta-alanine ligase (EC 6.3.2.36). Genes: pps (AArcSl_1448, A0A343TJ06)
  (R)-4-phosphopantoate + beta-alanine + ATP = (R)-4'-phosphopantothenate + AMP + diphosphate + H(+) [RHEA:27930]
Member: pantoate kinase (EC 2.7.1.169). Genes: AArcSl_1140 (A0A343TI53), pok (AArcSl_1449, A0A343TJ07)
  (R)-pantoate + ATP = (R)-4-phosphopantoate + ADP + H(+) [RHEA:28246]
Member: GTP-dependent dephospho-CoA kinase (EC 2.7.1.237). Genes: AArcSl_0228 (A0A343TFL1)
  3'-dephospho-CoA + GTP = GDP + CoA + H(+) [RHEA:61156]
